One subsystem of AGORA2 Oceanobacillus massiliensis str N diop, a genome-scale metabolic model of Oceanobacillus massiliensis str N diop, version 2.01: 6 reactions and 5 genes.
Reactions are grouped by the subsystem they have in other AGORA2 strains.

1. Acetyl-L,L-diaminopimelate aminotransferase, EC 2.6.1.-
   2-Oxoglutarate + N6-Acetyl-LL-2,6-diaminoheptanedioate ⇌ N Acetyl L 2 amino 6 oxopimelate + L-glutamate  (cytoplasm)
   Genes: OMHG_RS07155

2. N-acetyl-L,L-diaminopimelate deacetylase irreversible
   H2O + N6-Acetyl-LL-2,6-diaminoheptanedioate → LL-2,6-Diaminoheptanedioate + Acetate  (cytoplasm)
   Genes: OMHG_RS07100

3. diaminopimelate epimerase, EC 5.1.1.7
   LL-2,6-Diaminoheptanedioate ⇌ meso-2,6-Diaminoheptanedioate  (cytoplasm)
   Genes: OMHG_RS00525

4. diaminopimelate decarboxylase, EC 4.1.1.20
   meso-2,6-Diaminoheptanedioate + H+ → CO2 + L-lysine  (cytoplasm)
   Genes: OMHG_RS10510

5. lysine decarboxylase, EC 4.1.1.18
   H+ + L-lysine → 1,5-Diaminopentane + CO2  (cytoplasm)
   Genes: OMHG_RS09865

6. L-2-Amino-6-oxopimelate conversion to 2,3,4,5-Tetrahydrodipicolinate (spontaneous)
   L-2-Amino-6-oxopimelate → H2O + H+ + 2,3,4,5-Tetrahydrodipicolinate  (cytoplasm)

Subsystem: Lysine metabolism